Cytoskeleton organisation > microtubular network > microtubule Tubulin heterodimer formation > gamma-Tubulin Ring Complex (gamma-TuRC) > component *(GCP5)
Solanum tuberosum, MapMan bin assignment (Mercator4 v7, UniTato)

Identifier: 20.1.2.1.5
Parent bin: Cytoskeleton organisation > microtubular network > microtubule Tubulin heterodimer formation > gamma-Tubulin Ring Complex (gamma-TuRC)

Genes assigned to this bin (1):
- Soltu.DM.04G034310
